Cell cycle

Organism: Quercus lobata
Source: Plant Reactome R-QLO-9640670; GO: cell cycle (GO:0007049)

Inferred computationally, by protein orthology, from the curated rice pathway; names of forms and residue numbers follow that pathway's proteins.

Part of: Cellular processes
Child pathways:
- Mitosis

Participating genes (sub-pathways included) (66): CYCD1;1, CYCD3;1, DPB, EMB2775, FEN1, ICU2, LIG1, LOC115953572, LOC115954094, LOC115957463, LOC115959127, LOC115960491, LOC115962320, LOC115964733, LOC115968315, LOC115973000, LOC115974132, LOC115975606, LOC115977434, LOC115980499, LOC115986789, LOC115987074, LOC115988407, LOC115993753, MCM2, MCM3, MCM4, MCM5, MCM6, ORC3, ORC6, POLA2, POLD2, POLD3, PRL, PSF2, QL01p003053, QL01p011359, QL01p011622, QL01p019084, QL01p019105, QL01p037650, QL02p000117, QL02p000127, QL02p005360, QL02p011415, QL02p017501, QL03p007589, QL03p007603, QL03p051875, QL03p057485, QL04p025376, QL04p053597, QL06p012630, QL07p037461, QL08p062470, QL09p032547, QL09p033191, QL09p054556, QL10p033089, QL10p042354, QL11p050170, RFC2, RFC3, RPA2, RPA70B